Pathway: Alanine, aspartate and glutamate metabolism - Loktanella salsilacus
KEGG pathway lsal00250
Organism: Loktanella salsilacus (Prokaryotes > Bacteria > Alphaproteobacteria > Loktanella)
Derived from the reference map by orthology, which does not show that the pathway is active here.
Class: Metabolism > Amino acid metabolism

GABA (gamma-Aminobutyrate) shunt (module M00027, complete in this genome):
Step 1: L-Glutamate => 4-Aminobutanoate. L-Glutamate <=> 4-Aminobutanoate + CO2 (R00261, EC 4.1.1.15). Catalysed by glutamate decarboxylase: KBK07_05445.
Step 2: 4-Aminobutanoate <=> Succinate semialdehyde. 4-Aminobutanoate + 2-Oxoglutarate <=> Succinate semialdehyde + L-Glutamate (R01648, EC 2.6.1.19). Catalysed by 4-aminobutyrate aminotransferase / (S)-3-amino-2-methylpropionate transaminase / 5-aminovalerate transaminase: gabT (KBK07_04600).
Step 3: Succinate semialdehyde => Succinate. Succinate semialdehyde + NAD+ + H2O <=> Succinate + NADH + H+ (R00713, EC 1.2.1.16). Catalysed by succinate-semialdehyde dehydrogenase / glutarate-semialdehyde dehydrogenase: KBK07_14090, KBK07_18540. Alternatively: Succinate semialdehyde + NADP+ + H2O <=> Succinate + NADPH + H+ (R00714, EC 1.2.1.16, 1.2.1.79). Catalysed by succinate-semialdehyde dehydrogenase / glutarate-semialdehyde dehydrogenase: KBK07_14090, KBK07_18540.

Further reactions:
  L-Glutamate <=> Ammonia + 2-Oxoglutarate. L-Glutamate + NAD+ + H2O <=> 2-Oxoglutarate + Ammonia + NADH + H+ (R00243, EC 1.4.1.3). Catalysed by glutamate dehydrogenase (NAD(P)+): KBK07_04545.
  L-Glutamate <=> Ammonia + 2-Oxoglutarate. L-Glutamate + NADP+ + H2O <=> 2-Oxoglutarate + Ammonia + NADPH + H+ (R00248, EC 1.4.1.13, 1.4.1.3). Catalysed by glutamate dehydrogenase (NAD(P)+): KBK07_04545; glutamate synthase (NADPH) large chain: gltB (KBK07_14865); glutamate synthase (NADPH) small chain: KBK07_14875.
  L-Glutamine + 2-Oxoglutarate => L-Glutamate. 2 L-Glutamate + NADP+ <=> L-Glutamine + 2-Oxoglutarate + NADPH + H+ (R00114, EC 1.4.1.13). Catalysed by glutamate synthase (NADPH) large chain: gltB; glutamate synthase (NADPH) small chain: KBK07_14875.
  L-Glutamate => L-Glutamine. ATP + L-Glutamate + Ammonia <=> ADP + Orthophosphate + L-Glutamine (R00253, EC 6.3.1.2). Catalysed by glutamine synthetase: KBK07_03845, glnA (KBK07_08620), KBK07_18575.
  L-Glutamine => Ammonia + L-Glutamate. L-Glutamine + H2O <=> L-Glutamate + Ammonia (R00256, EC 3.5.1.2, 6.3.5.5). Catalysed by glutaminase: KBK07_04695; carbamoyl-phosphate synthase large subunit: carB (KBK07_11085); carbamoyl-phosphate synthase small subunit: carA (KBK07_10145); phosphoribosylformylglycinamidine synthase subunit PurQ / glutaminase: purQ (KBK07_07610).
  L-Glutamine => Carbamoyl phosphate. 2 ATP + L-Glutamine + HCO3- + H2O <=> 2 ADP + Orthophosphate + L-Glutamate + Carbamoyl phosphate (R00575, EC 6.3.5.5). Catalysed by carbamoyl-phosphate synthase large subunit: carB; carbamoyl-phosphate synthase small subunit: carA.
  L-Glutamine => D-Glucosamine 6-phosphate. L-Glutamine + D-Fructose 6-phosphate <=> L-Glutamate + D-Glucosamine 6-phosphate (R00768, EC 2.6.1.16). Catalysed by glutamine---fructose-6-phosphate transaminase (isomerizing): glmS (KBK07_09070).
  L-Glutamine => 5-Phosphoribosylamine. 5-Phosphoribosylamine + Diphosphate + L-Glutamate <=> L-Glutamine + 5-Phospho-alpha-D-ribose 1-diphosphate + H2O (R01072, EC 2.4.2.14). Catalysed by amidophosphoribosyltransferase: KBK07_05325.
  (S)-1-Pyrroline-5-carboxylate <=> L-Glutamate. (S)-1-Pyrroline-5-carboxylate + NAD+ + 2 H2O <=> L-Glutamate + NADH + H+ (R00707, EC 1.2.1.88). Catalysed by RHH-type transcriptional regulator, proline utilization regulon repressor / proline dehydrogenase / delta 1-pyrroline-5-carboxylate dehydrogenase: putA (KBK07_11255).
  (S)-1-Pyrroline-5-carboxylate <=> L-Glutamate. (S)-1-Pyrroline-5-carboxylate + NADP+ + 2 H2O <=> L-Glutamate + NADPH + H+ (R00708, EC 1.2.1.88). Catalysed by RHH-type transcriptional regulator, proline utilization regulon repressor / proline dehydrogenase / delta 1-pyrroline-5-carboxylate dehydrogenase: putA.
  L-Alanine => Pyruvate. L-Alanine + Glyoxylate <=> Pyruvate + Glycine (R00369, EC 2.6.1.44). Catalysed by alanine-glyoxylate transaminase / serine-glyoxylate transaminase / serine-pyruvate transaminase: KBK07_11315.
  L-Aspartate <=> Oxaloacetate. L-Aspartate + 2-Oxoglutarate <=> Oxaloacetate + L-Glutamate (R00355, EC 2.6.1.1). Catalysed by aspartate aminotransferase: KBK07_03740.
  L-Asparagine => L-Aspartate. L-Asparagine + H2O <=> L-Aspartate + Ammonia (R00485, EC 3.5.1.1). Catalysed by L-asparaginase: KBK07_04180.
  L-Aspartate => N6-(1,2-Dicarboxyethyl)-AMP. GTP + IMP + L-Aspartate <=> GDP + Orthophosphate + N6-(1,2-Dicarboxyethyl)-AMP (R01135, EC 6.3.4.4). Catalysed by adenylosuccinate synthase: KBK07_03900.
  N6-(1,2-Dicarboxyethyl)-AMP => Fumarate. N6-(1,2-Dicarboxyethyl)-AMP <=> Fumarate + AMP (R01083, EC 4.3.2.2). Catalysed by adenylosuccinate lyase: KBK07_08635.
  L-Aspartate => N-Carbamoyl-L-aspartate. Carbamoyl phosphate + L-Aspartate <=> Orthophosphate + N-Carbamoyl-L-aspartate (R01397, EC 2.1.3.2). Catalysed by aspartate carbamoyltransferase catalytic subunit: KBK07_11615.
  L-Aspartate => N-(L-Arginino)succinate. ATP + L-Citrulline + L-Aspartate <=> AMP + Diphosphate + N-(L-Arginino)succinate (R01954, EC 6.3.4.5). Catalysed by argininosuccinate synthase: KBK07_15140.
  N-(L-Arginino)succinate => Fumarate. N-(L-Arginino)succinate <=> Fumarate + L-Arginine (R01086, EC 4.3.2.1). Catalysed by argininosuccinate lyase: argH (KBK07_18880), argH (KBK07_02395).

Modules complete in this genome:
  GABA (gamma-Aminobutyrate) shunt (M00027)
